Upstream protein: Xrcc1
Organism: Rattus norvegicus (translated from human by orthology)
Modification: phosphorylation
Evidence: text mining, prediction, high-throughput screens or automatic expansion of pathway diagrams; not curated as such by hand; the effect may be indirect
Protein name: DNA repair protein XRCC1

Proteins and sites reported downstream:
- Tp53: Ser15 [Sparser; PMID 16397295]
- Xrcc1: Ser484 [REACH; PMID 30316146]; Thr487 [REACH; PMID 30316146]